Citrate cycle (TCA cycle) - Thermoanaerobacter pseudethanolicus
KEGG pathway tpd00020
Organism: Thermoanaerobacter pseudethanolicus (Prokaryotes > Bacteria > Clostridia > Thermoanaerobacter)
Genes are placed on KEGG's reference pathway by orthology. The organism may not use every step.
Class: Metabolism > Carbohydrate metabolism

Pyruvate oxidation, pyruvate => acetyl-CoA (module M00307, complete in this genome)
1. Pyruvate + Thiamin diphosphate => 2-(alpha-Hydroxyethyl)thiamine diphosphate. Reaction R00014. No gene is listed for this step.
2. 2-(alpha-Hydroxyethyl)thiamine diphosphate + Enzyme N6-(lipoyl)lysine => [Dihydrolipoyllysine-residue acetyltransferase] S-acetyldihydrolipoyllysine + Thiamin diphosphate. Reaction R03270. No gene is listed for this step.
3. [Dihydrolipoyllysine-residue acetyltransferase] S-acetyldihydrolipoyllysine <=> Acetyl-CoA + Enzyme N6-(dihydrolipoyl)lysine. Acetyl-CoA + Enzyme N6-(dihydrolipoyl)lysine <=> CoA + [Dihydrolipoyllysine-residue acetyltransferase] S-acetyldihydrolipoyllysine (R02569, EC 2.3.1.12). Catalysed by pyruvate dehydrogenase E2 component (dihydrolipoyllysine-residue acetyltransferase): Teth39_0793.
Alternative to steps 1-3: Pyruvate => Acetyl-CoA. Pyruvate + CoA + NAD+ <=> Acetyl-CoA + CO2 + NADH + H+ (R00209, EC 1.2.1.104). Catalysed by dihydrolipoyl dehydrogenase: Teth39_0785, Teth39_1986; pyruvate dehydrogenase E2 component (dihydrolipoyllysine-residue acetyltransferase): Teth39_0793. Alternatively: 2 Reduced ferredoxin + Acetyl-CoA + CO2 + 2 H+ <=> 2 Oxidized ferredoxin + Pyruvate + CoA (R01196, EC 1.2.7.1, 1.2.7.11). Catalysed by 2-oxoglutarate/2-oxoacid ferredoxin oxidoreductase subunit alpha: Teth39_0465, Teth39_1150; 2-oxoglutarate/2-oxoacid ferredoxin oxidoreductase subunit beta: Teth39_0466, Teth39_1151; pyruvate-ferredoxin/flavodoxin oxidoreductase: Teth39_0289, Teth39_1842. Alternatively: Pyruvate + CoA + Oxidized flavodoxin <=> Acetyl-CoA + CO2 + Reduced flavodoxin (R10866, EC 1.2.8.1). Catalysed by pyruvate-ferredoxin/flavodoxin oxidoreductase: Teth39_0289, Teth39_1842.
4. Enzyme N6-(dihydrolipoyl)lysine <=> Enzyme N6-(lipoyl)lysine. Enzyme N6-(dihydrolipoyl)lysine + NAD+ <=> Enzyme N6-(lipoyl)lysine + NADH + H+ (R07618, EC 1.8.1.4). Catalysed by dihydrolipoyl dehydrogenase: Teth39_0785, Teth39_1986.

Further reactions
Isocitrate <=> Oxalosuccinate. Isocitrate + NADP+ <=> Oxalosuccinate + NADPH + H+ (R01899, EC 1.1.1.42). Catalysed by isocitrate dehydrogenase: Teth39_1882.
Oxalosuccinate <=> 2-Oxoglutarate. Oxalosuccinate <=> 2-Oxoglutarate + CO2 (R00268, EC 1.1.1.42). Catalysed by isocitrate dehydrogenase: Teth39_1882.
2-Oxoglutarate <=> Succinyl-CoA. 2 Reduced ferredoxin + Succinyl-CoA + CO2 + 2 H+ <=> 2 Oxidized ferredoxin + 2-Oxoglutarate + CoA (R01197, EC 1.2.7.11, 1.2.7.3). Catalysed by 2-oxoglutarate/2-oxoacid ferredoxin oxidoreductase subunit alpha: Teth39_0465, Teth39_1150; 2-oxoglutarate/2-oxoacid ferredoxin oxidoreductase subunit beta: Teth39_0466, Teth39_1151; 2-oxoglutarate ferredoxin oxidoreductase subunit delta: Teth39_0464, Teth39_1149; 2-oxoglutarate ferredoxin oxidoreductase subunit gamma: Teth39_0467, Teth39_1152.
Fumarate <=> (S)-Malate. (S)-Malate <=> Fumarate + H2O (R01082, EC 4.2.1.2). Catalysed by fumarate hydratase subunit alpha: Teth39_2171; fumarate hydratase subunit beta: Teth39_2170.

Modules complete in this genome
Pyruvate oxidation, pyruvate => acetyl-CoA (M00307)
